CoA synthesis in Mycobacterium avium 104
Subsystem of AGORA2 Mycobacterium avium 104, a genome-scale metabolic model of Mycobacterium avium 104, version 2.01. It holds 12 reactions and 28 genes.
Reactions are grouped by the subsystem they have in other AGORA2 strains.

1. acyl-carrier protein synthase (ACPS1), EC 2.7.8.7
   apoprotein + CoA → acyl carrier protein + H+ + adenosine 3,5-bismonophosphate(4-)  (cytoplasm)
   Genes: MAV_RS07895 or WP_033722542.1 or MAV_RS09405 or WP_011724035.1 or MAV_RS06040 or MAV_RS24270 or MAV_RS24275 or WP_011726421.1

2. ATP:Pantothenate 4-Phosphotransferase (r0578), EC 2.7.1.33
   ATP + pantetheine ⇌ ADP + H+ + Pantetheine 4-phosphate  (cytoplasm)
   Genes: MAV_RS05820

3. Phosphopantetheine Adenylyltransferase (Ec 2.7.7.3) (PTPAT)
   ATP + H+ + Pantetheine 4-phosphate → Dephospho-CoA + Diphosphate  (cytoplasm)
   Genes: WP_003875043.1 or MAV_RS18255

4. Dephospho Coenzyme A Kinase (DPCOAK), EC 2.7.1.24
   ATP + Dephospho-CoA → ADP + CoA + H+  (cytoplasm)
   Genes: WP_011725292.1 or MAV_RS15040

5. 2 dehydropantoate formaldehyde lyase 3 methyl 2 oxobutanoate forming (2DHPL)
   2-Dehydropantoate ⇌ 3-methyl-2-oxobutanoate + formaldehyde  (cytoplasm)
   Genes: MAV_RS05175

6. 3-methyl-2-oxobutanoate hydroxymethyltransferase (MOHMT), EC 2.1.2.11
   3-methyl-2-oxobutanoate + H2O + 5,10-Methylenetetrahydrofolate → 2-Dehydropantoate + 5,6,7,8-Tetrahydrofolate  (cytoplasm)
   Genes: MAV_RS10690 or WP_011724674.1 or MAV_RS05175

7. 2 dehydropantoate 2 reductase (DPRr), EC 1.1.1.169
   2-Dehydropantoate + H+ + NADPH ⇌ NADP+ + (R)-Pantoate  (cytoplasm)
   Genes: MAV_RS18445 or WP_003878743.1 or MAV_RS22215 or WP_011726161.1 or WP_011725476.1 or MAV_RS16490 or MAV_RS16490 or WP_011725476.1 or WP_011726161.1 or MAV_RS22215

8. pantothenate synthase (PANTS), EC 6.3.2.1
   beta-alanine + ATP + (R)-Pantoate → AMP + H+ + (R)-Pantothenate + Diphosphate  (cytoplasm)
   Genes: WP_011723636.1 or MAV_RS02645

9. Pantothenate Kinase (PNTK), EC 2.7.1.33
   ATP + (R)-Pantothenate → D-4-Phosphopantothenate + ADP + H+  (cytoplasm)
   Genes: MAV_RS02655 or MAV_RS05820 or MAV_RS05820

10. Phosphopantothenate-Cysteine Ligase (PPNCL3), EC 6.3.2.-, 6.3.2.5
   D-4-Phosphopantothenate + ATP + L-cysteine → N-((R)-4-Phosphopantothenoyl)-L-cysteine + AMP + H+ + Diphosphate  (cytoplasm)
   Genes: MAV_RS16170

11. Phosphopantothenoylcysteine Decarboxylase (PPCDC), EC 4.1.1.36
   N-((R)-4-Phosphopantothenoyl)-L-cysteine + H+ → CO2 + Pantetheine 4-phosphate  (cytoplasm)
   Genes: (MAV_RS16170 and MAV_RS16170) or WP_009977852.1 or WP_003875703.1

12. (R)-4-Phosphopantothenate:L-Cysteine Ligase Ec:6.3.2.5 (r0671)
   D-4-Phosphopantothenate + CTP + L-cysteine → N-((R)-4-Phosphopantothenoyl)-L-cysteine + CMP + H+ + Diphosphate  (cytoplasm)
   Genes: MAV_RS16170

Genes: MAV_RS05175, MAV_RS07895, WP_033722542.1, MAV_RS09405, WP_011724035.1, MAV_RS06040, MAV_RS24270, MAV_RS24275, WP_011726421.1, WP_011725292.1, MAV_RS15040, MAV_RS18445, WP_003878743.1, MAV_RS22215, WP_011726161.1, WP_011725476.1, MAV_RS16490, MAV_RS10690, WP_011724674.1, WP_011723636.1, MAV_RS02645, MAV_RS02655, MAV_RS05820, MAV_RS16170, WP_009977852.1, WP_003875703.1, WP_003875043.1, MAV_RS18255